Alanine, aspartate and glutamate metabolism - Citrobacter tructae
KEGG pathway citz00250
Organism: Citrobacter tructae (Prokaryotes > Bacteria > Enterobacteria > Citrobacter)
The steps and any description are KEGG's general ones. This genome's genes are matched to them by orthology.
Class: Metabolism > Amino acid metabolism

GABA (gamma-Aminobutyrate) shunt (module M00027, complete in this genome)
1. L-Glutamate => 4-Aminobutanoate. L-Glutamate <=> 4-Aminobutanoate + CO2 (R00261, EC 4.1.1.15). Catalysed by glutamate decarboxylase: E4Z61_22565.
2. 4-Aminobutanoate <=> Succinate semialdehyde. 4-Aminobutanoate + 2-Oxoglutarate <=> Succinate semialdehyde + L-Glutamate (R01648, EC 2.6.1.19). Catalysed by 4-aminobutyrate aminotransferase: E4Z61_04230; 4-aminobutyrate aminotransferase / (S)-3-amino-2-methylpropionate transaminase / 5-aminovalerate transaminase: gabT (E4Z61_22220).
3. Succinate semialdehyde => Succinate. Succinate semialdehyde + NAD+ + H2O <=> Succinate + NADH + H+ (R00713, EC 1.2.1.16, 1.2.1.24). Catalysed by succinate-semialdehyde dehydrogenase / glutarate-semialdehyde dehydrogenase: gabD (E4Z61_22225); succinate-semialdehyde dehydrogenase: E4Z61_04910. Alternatively: Succinate semialdehyde + NADP+ + H2O <=> Succinate + NADPH + H+ (R00714, EC 1.2.1.16, 1.2.1.79). Catalysed by succinate-semialdehyde dehydrogenase / glutarate-semialdehyde dehydrogenase: gabD; succinate-semialdehyde dehydrogenase: E4Z61_04910.

Further reactions
- L-Glutamate <=> Ammonia + 2-Oxoglutarate. L-Glutamate + NAD+ + H2O <=> 2-Oxoglutarate + Ammonia + NADH + H+ (R00243, EC 1.4.1.3). Catalysed by glutamate dehydrogenase (NAD(P)+): E4Z61_06925.
- L-Glutamate <=> Ammonia + 2-Oxoglutarate. L-Glutamate + NADP+ + H2O <=> 2-Oxoglutarate + Ammonia + NADPH + H+ (R00248, EC 1.4.1.13, 1.4.1.3, 1.4.1.4). Catalysed by glutamate dehydrogenase (NAD(P)+): E4Z61_06925; glutamate dehydrogenase (NADP+): E4Z61_03625; glutamate synthase (NADPH) large chain: gltB (E4Z61_19470); glutamate synthase (NADPH) small chain: E4Z61_19465.
- L-Glutamine + 2-Oxoglutarate => L-Glutamate. 2 L-Glutamate + NADP+ <=> L-Glutamine + 2-Oxoglutarate + NADPH + H+ (R00114, EC 1.4.1.13). Catalysed by glutamate synthase (NADPH) large chain: gltB; glutamate synthase (NADPH) small chain: E4Z61_19465.
- L-Glutamate => L-Glutamine. ATP + L-Glutamate + Ammonia <=> ADP + Orthophosphate + L-Glutamine (R00253, EC 6.3.1.2). Catalysed by glutamine synthetase: E4Z61_16370.
- L-Glutamine => Ammonia + L-Glutamate. L-Glutamine + H2O <=> L-Glutamate + Ammonia (R00256, EC 3.5.1.2, 6.3.5.5). Catalysed by glutaminase: glsB (E4Z61_04915), glsA (E4Z61_09980); carbamoyl-phosphate synthase large subunit: carB (E4Z61_13420); carbamoyl-phosphate synthase small subunit: carA (E4Z61_13425).
- L-Glutamine => Carbamoyl phosphate. 2 ATP + L-Glutamine + HCO3- + H2O <=> 2 ADP + Orthophosphate + L-Glutamate + Carbamoyl phosphate (R00575, EC 6.3.5.5). Catalysed by carbamoyl-phosphate synthase large subunit: carB; carbamoyl-phosphate synthase small subunit: carA.
- 2-Oxoglutaramate => 2-Oxoglutarate. 2-Oxoglutaramate + H2O <=> 2-Oxoglutarate + Ammonia (R00269, EC 3.5.1.3). Catalysed by omega-amidase: E4Z61_12475.
- L-Glutamine => D-Glucosamine 6-phosphate. L-Glutamine + D-Fructose 6-phosphate <=> L-Glutamate + D-Glucosamine 6-phosphate (R00768, EC 2.6.1.16). Catalysed by glutamine---fructose-6-phosphate transaminase (isomerizing): glmS (E4Z61_17025).
- L-Glutamine => 5-Phosphoribosylamine. 5-Phosphoribosylamine + Diphosphate + L-Glutamate <=> L-Glutamine + 5-Phospho-alpha-D-ribose 1-diphosphate + H2O (R01072, EC 2.4.2.14). Catalysed by amidophosphoribosyltransferase: purF (E4Z61_00830).
- (S)-1-Pyrroline-5-carboxylate <=> L-Glutamate. (S)-1-Pyrroline-5-carboxylate + NAD+ + 2 H2O <=> L-Glutamate + NADH + H+ (R00707, EC 1.2.1.88). Catalysed by RHH-type transcriptional regulator, proline utilization regulon repressor / proline dehydrogenase / delta 1-pyrroline-5-carboxylate dehydrogenase: putA (E4Z61_08615).
- (S)-1-Pyrroline-5-carboxylate <=> L-Glutamate. (S)-1-Pyrroline-5-carboxylate + NADP+ + 2 H2O <=> L-Glutamate + NADPH + H+ (R00708, EC 1.2.1.88). Catalysed by RHH-type transcriptional regulator, proline utilization regulon repressor / proline dehydrogenase / delta 1-pyrroline-5-carboxylate dehydrogenase: putA.
- L-Alanine <=> Pyruvate. L-Alanine + 2-Oxoglutarate <=> Pyruvate + L-Glutamate (R00258, EC 2.6.1.2). Catalysed by alanine-synthesizing transaminase: E4Z61_01310.
- 2-Oxosuccinamate => Oxaloacetate. 2-Oxosuccinamate + H2O <=> Oxaloacetate + Ammonia (R00348, EC 3.5.1.3). Catalysed by omega-amidase: E4Z61_12475.
- L-Aspartate <=> Oxaloacetate. L-Aspartate + 2-Oxoglutarate <=> Oxaloacetate + L-Glutamate (R00355, EC 2.6.1.1). Catalysed by aspartate aminotransferase: E4Z61_09135.
- L-Aspartate => Oxaloacetate. L-Aspartate + H2O + Oxygen <=> Oxaloacetate + Ammonia + Hydrogen peroxide (R00357, EC 1.4.3.16). Catalysed by L-aspartate oxidase: nadB (E4Z61_22935).
- L-Aspartate => L-Asparagine. ATP + L-Aspartate + Ammonia <=> AMP + Diphosphate + L-Asparagine (R00483, EC 6.3.1.1). Catalysed by aspartate--ammonia ligase: asnA (E4Z61_16945).
- L-Asparagine => L-Aspartate. L-Asparagine + H2O <=> L-Aspartate + Ammonia (R00485, EC 3.5.1.1). Catalysed by L-asparaginase: ansB (E4Z61_20790), ansA (E4Z61_03600); L-asparaginase / beta-aspartyl-peptidase: iaaA (E4Z61_01130).
- L-Aspartate => Fumarate. L-Aspartate <=> Fumarate + Ammonia (R00490, EC 4.3.1.1). Catalysed by aspartate ammonia-lyase: aspA (E4Z61_14875).
- L-Aspartate <=> D-Aspartate (R00491, EC 5.1.1.13). Catalysed by aspartate racemase: E4Z61_01900.
- L-Aspartate <=> L-Asparagine. ATP + L-Aspartate + L-Glutamine + H2O <=> AMP + Diphosphate + L-Asparagine + L-Glutamate (R00578, EC 6.3.5.4). Catalysed by asparagine synthase (glutamine-hydrolysing): E4Z61_10265.
- L-Aspartate => N6-(1,2-Dicarboxyethyl)-AMP. GTP + IMP + L-Aspartate <=> GDP + Orthophosphate + N6-(1,2-Dicarboxyethyl)-AMP (R01135, EC 6.3.4.4). Catalysed by adenylosuccinate synthase: purA (E4Z61_14670).
- N6-(1,2-Dicarboxyethyl)-AMP => Fumarate. N6-(1,2-Dicarboxyethyl)-AMP <=> Fumarate + AMP (R01083, EC 4.3.2.2). Catalysed by adenylosuccinate lyase: purB (E4Z61_03285).
- L-Aspartate => N-Carbamoyl-L-aspartate. Carbamoyl phosphate + L-Aspartate <=> Orthophosphate + N-Carbamoyl-L-aspartate (R01397, EC 2.1.3.2). Catalysed by aspartate carbamoyltransferase catalytic subunit: pyrB (E4Z61_14190); aspartate carbamoyltransferase regulatory subunit: pyrI (E4Z61_14195).
- L-Aspartate => N-(L-Arginino)succinate. ATP + L-Citrulline + L-Aspartate <=> AMP + Diphosphate + N-(L-Arginino)succinate (R01954, EC 6.3.4.5). Catalysed by argininosuccinate synthase: argG (E4Z61_19675).
- N-(L-Arginino)succinate => Fumarate. N-(L-Arginino)succinate <=> Fumarate + L-Arginine (R01086, EC 4.3.2.1). Catalysed by argininosuccinate lyase: argH (E4Z61_15910).

Compounds on the reference map, across all species
Ammonia; Pyruvate; L-Glutamate; 2-Oxoglutarate; Oxaloacetate; L-Alanine; Succinate; L-Aspartate; L-Glutamine; Fumarate; L-Asparagine; Citrate; Carbamoyl phosphate; Succinate semialdehyde; 4-Aminobutanoate; D-Glucosamine 6-phosphate; D-Aspartate; N-Carbamoyl-L-aspartate; 2-Oxoglutaramate; N-Acetyl-L-aspartate; 2-Oxosuccinamate; 5-Phosphoribosylamine; N-(L-Arginino)succinate; N6-(1,2-Dicarboxyethyl)-AMP; (S)-1-Pyrroline-5-carboxylate; N-Acetylaspartylglutamate; beta-Citryl-L-glutamate; N-Acetylaspartylglutamylglutamate

Modules complete in this genome
- GABA (gamma-Aminobutyrate) shunt (M00027)

Related pathways
- Glycolysis / Gluconeogenesis; Citrate cycle (TCA cycle); Arginine biosynthesis; Purine metabolism; Pyrimidine metabolism; Glycine, serine and threonine metabolism; Monobactam biosynthesis; Lysine biosynthesis; Arginine and proline metabolism; Histidine metabolism; beta-Alanine metabolism; Cyanoamino acid metabolism; D-Amino acid metabolism; Glutathione metabolism; Amino sugar and nucleotide sugar metabolism; Pyruvate metabolism; Glyoxylate and dicarboxylate metabolism; Butanoate metabolism; C5-Branched dibasic acid metabolism; Nicotinate and nicotinamide metabolism; Pantothenate and CoA biosynthesis; Porphyrin metabolism; Nitrogen metabolism
